Arginine biosynthesis - Dorea longicatena
KEGG pathway dlo00220
Organism: Dorea longicatena (Prokaryotes > Bacteria > Clostridia > Dorea)
Genes are placed on KEGG's reference pathway by orthology. The organism may not use every step.
Class: Metabolism > Amino acid metabolism

[Ornithine biosynthesis, glutamate => ornithine (module M00028, complete in this genome)]
1) L-Glutamate => N-Acetyl-L-glutamate. Acetyl-CoA + L-Glutamate <=> CoA + N-Acetyl-L-glutamate (R00259, EC 2.3.1.1). Catalysed by glutamate N-acetyltransferase / amino-acid N-acetyltransferase: argJ (K5I24_16130); N-acetylglutamate synthase: K5I24_16125.
2) N-Acetyl-L-glutamate => N-Acetyl-L-glutamate 5-phosphate. ATP + N-Acetyl-L-glutamate <=> ADP + N-Acetyl-L-glutamate 5-phosphate (R02649, EC 2.7.2.8). Catalysed by acetylglutamate kinase: argB (K5I24_16135).
3) N-Acetyl-L-glutamate 5-phosphate => N-Acetyl-L-glutamate 5-semialdehyde. N-Acetyl-L-glutamate 5-semialdehyde + Orthophosphate + NADP+ <=> N-Acetyl-L-glutamate 5-phosphate + NADPH + H+ (R03443, EC 1.2.1.38). Catalysed by N-acetyl-gamma-glutamyl-phosphate reductase: argC (K5I24_16120).
4) N-Acetyl-L-glutamate 5-semialdehyde => N-Acetylornithine. N-Acetylornithine + 2-Oxoglutarate <=> N-Acetyl-L-glutamate 5-semialdehyde + L-Glutamate (R02283, EC 2.6.1.11). Catalysed by acetylornithine/N-succinyldiaminopimelate aminotransferase: K5I24_01165, K5I24_16140.
5) N-Acetylornithine <=> L-Ornithine. N-Acetylornithine + L-Glutamate <=> L-Ornithine + N-Acetyl-L-glutamate (R02282, EC 2.3.1.35). Catalysed by glutamate N-acetyltransferase / amino-acid N-acetyltransferase: argJ.

[Arginine biosynthesis, ornithine => arginine (module M00844, complete in this genome)]
1) Carbamoyl phosphate + L-Ornithine => L-Citrulline. Carbamoyl phosphate + L-Ornithine <=> Orthophosphate + L-Citrulline (R01398, EC 2.1.3.3). Catalysed by ornithine carbamoyltransferase: argF (K5I24_11175).
2) L-Citrulline + L-Aspartate => N-(L-Arginino)succinate. ATP + L-Citrulline + L-Aspartate <=> AMP + Diphosphate + N-(L-Arginino)succinate (R01954, EC 6.3.4.5). Catalysed by argininosuccinate synthase: K5I24_16100.
3) N-(L-Arginino)succinate => L-Arginine + Fumarate. N-(L-Arginino)succinate <=> Fumarate + L-Arginine (R01086, EC 4.3.2.1). Catalysed by argininosuccinate lyase: argH (K5I24_00465).

[Ornithine-ammonia cycle (module M00978, partly present)]
1) Ammonia => L-Glutamine. ATP + L-Glutamate + Ammonia <=> ADP + Orthophosphate + L-Glutamine (R00253, EC 6.3.1.2). Catalysed by glutamine synthetase: K5I24_12265, glnA (K5I24_14060).
2) L-Glutamine => Carbamoyl phosphate. 2 ATP + L-Glutamine + HCO3- + H2O <=> 2 ADP + Orthophosphate + L-Glutamate + Carbamoyl phosphate (R00575, EC 6.3.5.5). Catalysed by carbamoyl-phosphate synthase large subunit: carB (K5I24_02500); carbamoyl-phosphate synthase small subunit: K5I24_02505.
3) Carbamoyl phosphate => L-Citrulline. Reaction R01398 (argF), as in step 1 of module M00844.
4) L-Citrulline => N-(L-Arginino)succinate. Reaction R01954 (K5I24_16100), as in step 2 of module M00844.
5) N-(L-Arginino)succinate => L-Arginine. Reaction R01086 (argH), as in step 3 of module M00844.
6) L-Arginine => CO2 + Ammonia. Reaction R13308. No gene is listed for this step.

[Further reactions]
- Ammonia <=> Carbamoyl phosphate. ATP + Ammonia + HCO3- <=> ADP + Carbamoyl phosphate + H2O (R00150, EC 2.7.2.2). Catalysed by carbamate kinase: K5I24_05325.
- L-Glutamate <=> Ammonia. L-Glutamate + NADP+ + H2O <=> 2-Oxoglutarate + Ammonia + NADPH + H+ (R00248, EC 1.4.1.4). Catalysed by glutamate dehydrogenase (NADP+): gdhA (K5I24_00025).
- L-Glutamine => Ammonia. L-Glutamine + H2O <=> L-Glutamate + Ammonia (R00256, EC 6.3.5.5). Catalysed by carbamoyl-phosphate synthase large subunit: carB; carbamoyl-phosphate synthase small subunit: K5I24_02505.
- 2-Oxoglutarate => L-Glutamate. L-Alanine + 2-Oxoglutarate <=> Pyruvate + L-Glutamate (R00258, EC 2.6.1.2). Catalysed by alanine-synthesizing transaminase: K5I24_13900.
- 2-Oxoglutarate => L-Glutamate. L-Aspartate + 2-Oxoglutarate <=> Oxaloacetate + L-Glutamate (R00355, EC 2.6.1.1). Catalysed by aspartate aminotransferase: K5I24_16240.

[Modules complete in this genome]
- Ornithine biosynthesis, glutamate => ornithine (M00028)
- Arginine biosynthesis, ornithine => arginine (M00844)
